# Streptomycin biosynthesis - Streptomyces luomodiensis
KEGG pathway sluo00521
Organism: Streptomyces luomodiensis (Prokaryotes > Bacteria > Actinomycetota > Streptomyces)
Derived from the reference map by orthology, which does not show that the pathway is active here.
Class: Metabolism > Biosynthesis of other secondary metabolites

[Reactions]
- dTDP-glucose => dTDP-4-oxo-6-deoxy-D-glucose. dTDP-glucose <=> dTDP-4-oxo-6-deoxy-D-glucose + H2O (R06513, EC 4.2.1.46). Catalysed by dTDP-glucose 4,6-dehydratase: PS467_06195, rfbB (PS467_39385).
- D-Glucose 6-phosphate <=> 1D-myo-Inositol 3-phosphate (R07324, EC 5.5.1.4). Catalysed by myo-inositol-1-phosphate synthase: PS467_21215, PS467_32115.
- 1D-myo-Inositol 3-phosphate => myo-Inositol. 1D-myo-Inositol 3-phosphate + H2O <=> myo-Inositol + Orthophosphate (R01187, EC 3.1.3.25). Catalysed by myo-inositol-1(or 4)-monophosphatase: PS467_02315, PS467_03405, PS467_30400.
- myo-Inositol => 2,4,6/3,5-Pentahydroxycyclohexanone. myo-Inositol + NAD+ <=> 2,4,6/3,5-Pentahydroxycyclohexanone + NADH + H+ (R01183, EC 1.1.1.18). Catalysed by myo-inositol 2-dehydrogenase / D-chiro-inositol 1-dehydrogenase: PS467_03085, PS467_15590.
- D-Glucose => D-Glucose 6-phosphate. ATP + D-Glucose <=> ADP + D-Glucose 6-phosphate (R00299, EC 2.7.1.2). Catalysed by glucokinase: PS467_03500, PS467_07140, PS467_12375, PS467_19015, PS467_31445.
